L-glutamine biosynthesis I

Organism: Zea mays M37W
Source: MaizeGDB_E2P2_M37W E2P2 pathway table (computationally predicted pathway/genome database)

Reaction steps:
1. ammonium + L-glutamate + ATP => H+ + L-glutamine + ADP + phosphate (EC 6.3.1.2; GLUTAMINESYN-RXN)
   enzyme: glutamine synthetase, encoded by Zm00032ab009560, Zm00032ab048810, Zm00032ab057240, Zm00032ab058850, Zm00032ab196660, Zm00032ab262480, Zm00032ab290890, Zm00032ab334970, Zm00032ab416960, Zm00032ab416980, Zm00032ab452440

Genes (11): Zm00032ab009560, Zm00032ab048810, Zm00032ab057240, Zm00032ab058850, Zm00032ab196660, Zm00032ab262480, Zm00032ab290890, Zm00032ab334970, Zm00032ab416960, Zm00032ab416980, Zm00032ab452440

Identifier: GLNSYN-PWY
Synonyms: L-glutamine - L-glutamate pathway
Pathway class: Ammonia Assimilation; L-glutamine Biosynthesis
Part of: ammonia assimilation cycle I
Linked pathways: L-glutamate -> L-glutamate Biosynthesis
Evidence in the reference record: experimental

Summary (from the reference record of this pathway):
In addition to be a building block for protein synthesis, glutamine, along with glutamate, asparagine, and aspartate are used to transport nitrogen through out the plant, and they represent 70% total free amino acids in Arabidopsis. Nitrogen is first assimilated from the soil into glutamine and glutamate via glutamine synthetase and glutamate synthase, and later into aspartate and asparagine via aspartate aminotransferase and asparagine synthetase. Plants have two types of glutamine synthetase isoenzymes: one located in the cytosol (GS1) and the other in the chloroplast (GS2). The Arabidopsis GS1 is encoded by a small family of five genes, whereas GS2 is encoded by a single gene. GS1 is the major form of glutamine synthetase detected in the root. In leaves, both GS1 and GS2 are abundant. GS1 is induced by sucrose. GS2 is induced by light (indeed phytochrome) and sucrose. The sucrose-inductions of GS1 and GS2 are at both mRNA and enzyme activity levels. In contrast, amino acids (aspartate, asparagine, glutamate and glutamine) were shown to have an antagonistic effect on the sucrose-induction of GS1 and GS2. Thus, the metabolic regulation of GS1 and GS2 in plant is controlled by the relative ratio of carbon versus nitrogen[PMID 10482686].
